Organism: Eragrostis curvula
Source: MapMan bin assignment (PLAZA 5.0)

Genes assigned to this bin (1):
- EJB05_01292

MapMan bin: Vesicle trafficking > post-Golgi trafficking > vesicle tethering > Golgin-mediated tethering > golgin (GC6)
Identifier: 22.3.4.10.7
Parent bin: Vesicle trafficking > post-Golgi trafficking > vesicle tethering > Golgin-mediated tethering
